Hypericibacter-adhaerens (paromita98/RECONSTRUCTION-OF-GENOME-SCALE-METABOLIC-MODEL): NAD de novo biosynthesis IV (anaerobic)
Organism: Hypericibacter adhaerens
6 reactions and 1 gene.

1. ATP:nicotinamide-nucleotide adenylyltransferase (rxn00105_c0), EC 2.7.7.18
   ATP + Nicotinamide ribonucleotide ⇌ PPi + NAD  (cytosol)
   KEGG R00137; MetaNetX MNXR95841

2. glycerone phosphate:iminosuccinate alkyltransferase (cyclizing) (rxn02988_c0), EC 2.5.1.72
   Iminoaspartate + Glycerone-phosphate → 2 H2O + Phosphate + Quinolinate  (cytosol)
   KEGG R04292; MetaNetX MNXR103400

3. Nicotinate-nucleotide:pyrophosphate phosphoribosyltransferase (carboxylating) (rxn02402_c0), EC 2.4.2.19
   H+ + PRPP + Quinolinate → PPi + CO2 + Nicotinate ribonucleotide  (cytosol)
   KEGG R03348; MetaNetX MNXR101980

4. ATP:nicotinamide-nucleotide adenylyltransferase (rxn02155_c0), EC 2.7.7.18
   ATP + Nicotinate ribonucleotide ⇌ PPi + Deamido-NAD  (cytosol)
   KEGG R03005; MetaNetX MNXR101978

5. deamido-NAD+:ammonia ligase (AMP-forming) (rxn00138_c0), EC 6.3.5.1
   NH3 + ATP + Deamido-NAD → PPi + 2 H+ + NAD + AMP  (cytosol)
   Genes: NZ_CP042582_1_994997_993294
   KEGG R00189; MetaNetX MNXR101897

6. Deamido-NAD+:L-glutamine amido-ligase (AMP-forming) (rxn00190_c0), EC 6.3.5.1
   H2O + ATP + L-Glutamine + Deamido-NAD → PPi + 2 H+ + NAD + L-Glutamate + AMP  (cytosol)
   Genes: NZ_CP042582_1_994997_993294
   KEGG R00257; MetaNetX MNXR97678